MapMan bin: Protein translocation > mitochondrion > inner mitochondrion membrane TIM22 insertion system > component Tim22
Species: Ceratophyllum demersum
Database: MapMan bin assignment (PLAZA 5.0)
Identifier: 23.2.4.1
Parent bin: Protein translocation > mitochondrion > inner mitochondrion membrane TIM22 insertion system

Genes assigned to this bin (1):
- CDE06G1927
